A KEGG organism pathway
Organism: Macaca nemestrina (pig-tailed macaque) (Eukaryotes > Animals > Mammals > Primates)
The steps and any description are KEGG's general ones. This genome's genes are matched to them by orthology.

## Interactions and regulation (reference wiring, genes placed by orthology)
* Key: -> activation, -| inhibition, => induced expression, =| repressed expression, --- binding, -+- dissociation, ..> indirect effect, -/- lost interaction, ... state change.
* DRD2/CNR1 -> GNAI1 group (GNAI1, GNAI3, GNAI2, GNAO1)
* Calcium cation --- CALM2 group (CALM2, CALML6, CALML4, CALM3, CALM1, CALML3, CALML5, 105483519 [CALM], 105492388 [CALM])
* CALM2 group -> ADCY1 group (ADCY1, ADCY2, ADCY3, ADCY4, ADCY5, ADCY6, ADCY7, ADCY8, ADCY9)
* ADCY1 group -> 3',5'-Cyclic AMP
* 3',5'-Cyclic AMP -> RAPGEF3/RAPGEF4
* RAPGEF3/RAPGEF4 -> RAP1A/RAP1B
* MRAS -| RAPGEF5
* RAPGEF5 -> RAP1A/RAP1B
* GDP --- RAP1A/RAP1B
* DOCK4 -> RAP1A/RAP1B
* RAP1GAP -> RAP1A/RAP1B
* RAP1A/RAP1B -> 105480006 [APBB1IP]; ARAP3; the complex of SRC + FARP2; the complex of VAV3/VAV2/VAV1 + TIAM1; AFDN; KRIT1; RGS14; RASSF5; PRKD1/PRKD2/PRKD3; BRAF; MAP2K3/MAP2K6; PIK3CD group (PIK3CD, PIK3CA, PIK3CB, PIK3R1, PIK3R2, PIK3R3); PLCE1
* RAP1A/RAP1B -| ID1; RALGDS group (RALGDS, 105464203 [RALGDS], 105464191 [RALGDS], 105480640 [RALGDS], 112422941 [RALGDS], 105497377 [RALGDS], 105497421 [RALGDS])
* RALGDS group -> RALA/RALB; RAC1/RAC2/RAC3
* ID1 -| THBS1
* ARAP3 -> RHOA
* RHOA -> ACTB/ACTG1
* 105480006 [APBB1IP] -> TLN1/TLN2; PFN2 group (PFN2, PFN4, PFN1, PFN3); VASP/ENAH/EVL
* TLN1/TLN2 -> ITGA2B/ITGB3
* VASP/ENAH/EVL -> ACTB/ACTG1
* PFN2 group -> ACTB/ACTG1
* the complex of SRC + FARP2 -> CDC42
* CDC42 -> ACTB/ACTG1; the complex of PRKCZ/PRKCI + PARD6G/PARD6A/PARD6B + PARD3
* RASSF5 -> ITGAL group (ITGAL, ITGAM, ITGB2, ITGB1)
* RGS14 -> ITGAL group
* KRIT1 -> CTNNB1
* CTNNB1 -> CDH1
* AFDN -> CTNND1
* AFDN -| SIPA1
* SIPA1 -> RAP1A/RAP1B
* CTNND1 -> CDH1
* the complex of VAV3/VAV2/VAV1 + TIAM1 -> RAC1/RAC2/RAC3
* RAC1/RAC2/RAC3 -> the complex of PRKCZ/PRKCI + PARD6G/PARD6A/PARD6B + PARD3
* PIK3CD group -> AKT3/AKT1/AKT2
* MAP2K3/MAP2K6 -> MAPK14 group (MAPK14, MAPK13, MAPK11, MAPK12)
* BRAF -> MAP2K1/MAP2K2
* MAP2K1/MAP2K2 -> MAPK1/MAPK3 (phosphorylation)
* PRKD1/PRKD2/PRKD3 -> ITGAL group
* F2R group (F2R, F2RL3, P2RY1, FPR1, LPAR1, LPAR2, LPAR3, LPAR4, LPAR5, ADORA2A, ADORA2B, 105475951 [LPAR1]) -> 105470579 [GNAS]/105470577 [GNAS]; GNAQ
* GNAQ -> PLCB3 group (PLCB3, PLCB4, PLCB1, PLCB2)
* PLCB3 group -> Diacylglycerol; Calcium cation
* Calcium cation -> RASGRP2
* RASGRP2 -> RAP1A/RAP1B
* Diacylglycerol -> RASGRP3
* RASGRP3 -> RAP1A/RAP1B
* 105470579 [GNAS]/105470577 [GNAS] -> ADCY1 group
* SIPA1L1 -> RAP1A/RAP1B
* SIPA1L2 -> RAP1A/RAP1B
* EGF group (EGF, FGF1, FGF2, FGF16, FGF5, FGF20, FGF22, FGF10, FGF9, FGF7, FGF18, FGF8, FGF4, FGF3, FGF17, FGF6, FGF19, FGF21, FGF23, NGF, INS, IGF1, PDGFA, PDGFB, PDGFC, PDGFD, CSF1, KITLG, VEGFA, VEGFB, PGF, VEGFD, VEGFC, HGF, ANGPT1, ANGPT2, ANGPT4, EFNA2, EFNA4, EFNA3, EFNA1, EFNA5) -> EGFR group (EGFR, FGFR1, FGFR2, FGFR3, FGFR4, NGFR, INSR, IGF1R, PDGFRA, PDGFRB, CSF1R, KIT, FLT1, FLT4, KDR, MET, TEK, EPHA2)
* EGFR group -> PLCB3 group; CRKL/CRK
* CRKL/CRK -> RAPGEF1
* RAPGEF1 -> RAP1A/RAP1B
* CDH1 -> RAPGEF1
* BCAR1 -> CRKL/CRK
* 105471202 [TRBV] -> LAT
* LAT -> the complex of LCP2 + FYB1 + SKAP1
* CTNNB1 -> MAGI1/MAGI2/MAGI3
* MAGI1/MAGI2/MAGI3 -> RAPGEF2/RAPGEF6
* RAPGEF2/RAPGEF6 -> RAP1A/RAP1B
* PLCG1 -> Diacylglycerol; Calcium cation
* Diacylglycerol -> PRKCA/PRKCB/PRKCG
* PRKCA/PRKCB/PRKCG -> PRKD1/PRKD2/PRKD3
* PRKD1/PRKD2/PRKD3 -> RAP1A/RAP1B
* the complex of LCP2 + SKAP1 -> RAP1A/RAP1B
* GTP --- RAP1A/RAP1B
* HRAS group (HRAS, KRAS, NRAS, RRAS) -> BRAF; RAF1; PLCE1
* HRAS group --- GTP
* RAF1 -> MAP2K1/MAP2K2

## Genes
* RAP1A (105479203): ras-related protein Rap-1A isoform X1 [K04353]
* RAP1B (105473408): ras-related protein Rap-1b [K07836]
* MRAS (105469940): ras-related protein M-Ras isoform X1 [K07831]
* RAPGEF5 (105475677): rap guanine nucleotide exchange factor 5 [K08019]
* DOCK4 (105475271): dedicator of cytokinesis protein 4 isoform X1 [K17697]
* GRIN1 (105471967): glutamate receptor ionotropic, NMDA 1 isoform X1 [K05208]
* GRIN2A (105467787): glutamate receptor ionotropic, NMDA 2A isoform X1 [K05209]
* GRIN2B (105481967): glutamate receptor ionotropic, NMDA 2B isoform X1 [K05210]
* CALM2 (105464979): calmodulin-2 [K02183]
* CALML6 (105496718): calmodulin-like protein 6 isoform X1 [K02183]
* CALML4 (105488029): LOW QUALITY PROTEIN: calmodulin-like protein 4 [K02183]
* CALM3 (105478585): calmodulin-3 isoform X1 [K02183]
* CALM1 (105467562): calmodulin-1 isoform X1 [K02183]
* 105483519: calmodulin-like [K02183]
* 105492388: calmodulin-like [K02183]
* CALML3 (105494378): calmodulin-like protein 3 [K02183]
* CALML5 (105494380): calmodulin-like protein 5 [K02183]
* F2R (105475117): proteinase-activated receptor 1 [K03914]
* F2RL3 (105492149): proteinase-activated receptor 4 [K04236]
* P2RY1 (105499019): P2Y purinoceptor 1 [K04270]
* FPR1 (105497094): fMet-Leu-Phe receptor [K04172]
* 105475951: lysophosphatidic acid receptor 1 [K04289]
* LPAR1 (105481062): lysophosphatidic acid receptor 1 [K04289]
* LPAR2 (105492735): lysophosphatidic acid receptor 2 [K04291]
* LPAR3 (105482759): lysophosphatidic acid receptor 3 isoform X1 [K04294]
* LPAR4 (105464349): lysophosphatidic acid receptor 4 [K04275]
* LPAR5 (105484191): lysophosphatidic acid receptor 5 [K08390]
* ADORA2A (105498492): adenosine receptor A2a isoform X1 [K04266]
* ADORA2B (105491088): adenosine receptor A2b [K04267]
* 105470579: neuroendocrine secretory protein 55 [K04632]
* 105470577: guanine nucleotide-binding protein G(s) subunit alpha isoforms XLas isoform X1 [K04632]
* ADCY1 (105494232): adenylate cyclase type 1 [K08041; EC 4.6.1.1]
* ADCY2 (105489474): adenylate cyclase type 2 [K08042; EC 4.6.1.1]
* ADCY3 (105479810): adenylate cyclase type 3 isoform X1 [K08043; EC 4.6.1.1]
* ADCY4 (105477872): adenylate cyclase type 4 isoform X1 [K08044; EC 4.6.1.1]
* ADCY5 (105470270): adenylate cyclase type 5 [K08045; EC 4.6.1.1]
* ADCY6 (105492900): adenylate cyclase type 6 [K08046; EC 4.6.1.1]
* ADCY7 (105492251): adenylate cyclase type 7 [K08047; EC 4.6.1.1]
* ADCY8 (105492815): adenylate cyclase type 8 isoform X1 [K08048; EC 4.6.1.1]
* ADCY9 (105467851): adenylate cyclase type 9 isoform X1 [K08049; EC 4.6.1.1]
* RAPGEF3 (105470060): rap guanine nucleotide exchange factor 3 [K08014]
* RAPGEF4 (105483229): rap guanine nucleotide exchange factor 4 isoform X1 [K04351]
* GNAQ (105498714): guanine nucleotide-binding protein G(q) subunit alpha [K04634]
* PLCB3 (105469511): 1-phosphatidylinositol 4,5-bisphosphate phosphodiesterase beta-3 [K05858; EC 3.1.4.11]
* PLCB4 (105481530): 1-phosphatidylinositol 4,5-bisphosphate phosphodiesterase beta-4 isoform X1 [K05858; EC 3.1.4.11]
* PLCB1 (105481533): 1-phosphatidylinositol 4,5-bisphosphate phosphodiesterase beta-1 isoform X1 [K05858; EC 3.1.4.11]
* PLCB2 (105492354): 1-phosphatidylinositol 4,5-bisphosphate phosphodiesterase beta-2 isoform X1 [K05858; EC 3.1.4.11]
* RASGRP3 (105464819): ras guanyl-releasing protein 3 isoform X1 [K12362]
* RASGRP2 (105469529): RAS guanyl-releasing protein 2 isoform X1 [K12361]
* EGF (105486254): pro-epidermal growth factor isoform X1 [K04357]
* FGF1 (105466960): fibroblast growth factor 1 isoform X1 [K18496]
* FGF2 (105486416): fibroblast growth factor 2 [K18497]
* FGF16 (105464242): fibroblast growth factor 16 [K04358]
* FGF5 (105463317): fibroblast growth factor 5 isoform X1 [K04358]
* FGF20 (105463744): fibroblast growth factor 20 [K04358]
* FGF22 (105486552): fibroblast growth factor 22 isoform X1 [K04358]
* FGF10 (105487492): fibroblast growth factor 10 [K04358]
* FGF9 (105490268): fibroblast growth factor 9 [K04358]
* FGF7 (105490607): fibroblast growth factor 7 [K04358]
* FGF18 (105480865): fibroblast growth factor 18 [K04358]
* FGF8 (105478366): fibroblast growth factor 8 isoform X1 [K04358]
* FGF4 (105469729): fibroblast growth factor 4 [K04358]
* FGF3 (105469730): fibroblast growth factor 3 [K04358]
* FGF17 (105482098): fibroblast growth factor 17 isoform X1 [K04358]
* FGF6 (105484151): fibroblast growth factor 6 [K04358]
* FGF19 (105469728): fibroblast growth factor 19 [K22603]
* FGF21 (105478658): fibroblast growth factor 21 [K22429]
* FGF23 (105484150): fibroblast growth factor 23 [K22428]
* NGF (105479138): beta-nerve growth factor isoform X2 [K02582]
* INS (105469786): insulin isoform X1 [K04526]
* IGF1 (105493817): insulin-like growth factor I isoform X3 [K05459]
* PDGFA (105483431): platelet-derived growth factor subunit A isoform X2 [K04359]
* PDGFB (105464425): platelet-derived growth factor subunit B [K17386]
* PDGFC (105488621): platelet-derived growth factor C [K05450]
* PDGFD (105493695): platelet-derived growth factor D isoform X1 [K05450]
* CSF1 (105479257): macrophage colony-stimulating factor 1 isoform X1 [K05453]
* KITLG (105483765): kit ligand isoform X1 [K05461]
* VEGFA (105489557): vascular endothelial growth factor A isoform X1 [K05448]
* VEGFB (105469816): vascular endothelial growth factor B [K16858]
* PGF (105495787): placenta growth factor isoform X1 [K16859]
* VEGFD (105478154): vascular endothelial growth factor D [K05449]
* VEGFC (105466632): vascular endothelial growth factor C [K05449]
* HGF (105475398): hepatocyte growth factor isoform X1 [K05460]
* ANGPT1 (105475992): angiopoietin-1 isoform X1 [K05465]
* ANGPT2 (105464176): angiopoietin-2 isoform X1 [K05466]
* ANGPT4 (105496121): angiopoietin-4 isoform X1 [K05467]
* EFNA2 (105486219): ephrin-A2 [K05462]
* EFNA4 (105497987): ephrin-A4 [K05462]
* EFNA3 (105497995): ephrin-A3 isoform X1 [K05462]
* EFNA1 (105497996): ephrin-A1 [K05462]
* EFNA5 (105471088): ephrin-A5 isoform X1 [K05462]
* EGFR (105493061): epidermal growth factor receptor isoform X1 [K04361; EC 2.7.10.1]
* FGFR1 (105476567): fibroblast growth factor receptor 1 isoform X1 [K04362; EC 2.7.10.1]
* FGFR2 (105469674): fibroblast growth factor receptor 2 isoform X1 [K05093; EC 2.7.10.1]
* FGFR3 (105483839): fibroblast growth factor receptor 3 isoform X1 [K05094; EC 2.7.10.1]
* FGFR4 (105484062): fibroblast growth factor receptor 4 isoform X5 [K05095; EC 2.7.10.1]
* NGFR (105472349): tumor necrosis factor receptor superfamily member 16 isoform X1 [K02583]
* INSR (105487005): LOW QUALITY PROTEIN: insulin receptor [K04527; EC 2.7.10.1]
* IGF1R (105479398): insulin-like growth factor 1 receptor isoform X1 [K05087; EC 2.7.10.1]
* PDGFRA (105463522): platelet-derived growth factor receptor alpha [K04363; EC 2.7.10.1]
* PDGFRB (105466873): platelet-derived growth factor receptor beta [K05089; EC 2.7.10.1]
* CSF1R (105466874): macrophage colony-stimulating factor 1 receptor [K05090; EC 2.7.10.1]
* KIT (105463525): mast/stem cell growth factor receptor Kit isoform X1 [K05091; EC 2.7.10.1]
* FLT1 (105490192): vascular endothelial growth factor receptor 1 isoform X1 [K05096; EC 2.7.10.1]
* FLT4 (105483981): vascular endothelial growth factor receptor 3 [K05097; EC 2.7.10.1]
* KDR (105463529): vascular endothelial growth factor receptor 2 isoform X1 [K05098; EC 2.7.10.1]
* MET (105475620): hepatocyte growth factor receptor [K05099; EC 2.7.10.1]
* TEK (105493864): angiopoietin-1 receptor isoform X1 [K05121; EC 2.7.10.1]
* EPHA2 (105473227): ephrin type-A receptor 2 isoform X1 [K05103; EC 2.7.10.1]
* CRKL (105480670): crk-like protein [K04438]
* CRK (105471621): adapter molecule crk isoform X1 [K04438]
* RAPGEF1 (105464055): rap guanine nucleotide exchange factor 1 isoform X1 [K06277]
* BCAR1 (105491272): breast cancer anti-estrogen resistance protein 1 isoform X1 [K05726]
* CDH1 (105491370): cadherin-1 isoform X1 [K05689]
* CTNNB1 (105480261): catenin beta-1 isoform X1 [K02105]
* MAGI1 (105483536): membrane-associated guanylate kinase, WW and PDZ domain-containing protein 1 isoform X1 [K05631]
* MAGI2 (105475378): membrane-associated guanylate kinase, WW and PDZ domain-containing protein 2 isoform X1 [K05629]
* MAGI3 (105479169): membrane-associated guanylate kinase, WW and PDZ domain-containing protein 3 isoform X1 [K06112]
* RAPGEF2 (105488645): rap guanine nucleotide exchange factor 2 isoform X1 [K08018]
* RAPGEF6 (105467197): rap guanine nucleotide exchange factor 6 isoform X1 [K08020]
* 105471202: LOW QUALITY PROTEIN: uncharacterized protein LOC105471202 [K10785]
* LAT (105482859): linker for activation of T-cells family member 1 isoform X1 [K07362]
* FYB1 (105473108): FYN-binding protein 1 isoform X1 [K17698]
* LCP2 (105480850): lymphocyte cytosolic protein 2 [K07361]
* SKAP1 (105472310): src kinase-associated phosphoprotein 1 isoform X1 [K17699]
* PLCG1 (105496357): 1-phosphatidylinositol 4,5-bisphosphate phosphodiesterase gamma-1 isoform X1 [K01116; EC 3.1.4.11]
* PRKCA (105469029): protein kinase C alpha type isoform X1 [K02677; EC 2.7.11.13]
* PRKCB (105485029): protein kinase C beta type isoform X1 [K19662; EC 2.7.11.13]
* PRKCG (105497021): protein kinase C gamma type [K19663; EC 2.7.11.13]
* PRKD1 (105477914): serine/threonine-protein kinase D1 isoform X1 [K06070; EC 2.7.11.13]
* PRKD2 (105478588): serine/threonine-protein kinase D2 isoform X1 [K06070; EC 2.7.11.13]
* PRKD3 (105464853): serine/threonine-protein kinase D3 [K06070; EC 2.7.11.13]
* DRD2 (105493586): D(2) dopamine receptor isoform X1 [K04145]
* CNR1 (105496325): cannabinoid receptor 1 [K04277]
* GNAI1 (105475385): guanine nucleotide-binding protein G(i) subunit alpha-1 isoform X1 [K04630]
* GNAI3 (105479273): LOW QUALITY PROTEIN: guanine nucleotide-binding protein G(k) subunit alpha [K04630]
* GNAI2 (105480474): guanine nucleotide-binding protein G(i) subunit alpha-2 isoform X1 [K04630]
* GNAO1 (105494072): guanine nucleotide-binding protein G(o) subunit alpha isoform X1 [K04534]
* RAP1GAP (105483074): rap1 GTPase-activating protein 1 isoform X1 [K17700]
* SIPA1L1 (105494308): signal-induced proliferation-associated 1-like protein 1 isoform X2 [K17701]
* SIPA1 (105469584): signal-induced proliferation-associated protein 1 [K08013]
* SIPA1L2 (105464131): LOW QUALITY PROTEIN: signal-induced proliferation-associated 1-like protein 2 [K17702]
* SIPA1L3 (105495419): signal-induced proliferation-associated 1-like protein 3 isoform X1 [K17703]
* ID1 (105496159): DNA-binding protein inhibitor ID-1 [K04680]
* THBS1 (105492481): thrombospondin-1 [K16857]
* RALGDS (105464075): ral guanine nucleotide dissociation stimulator isoform X1 [K08732]
* 105464203: ral guanine nucleotide dissociation stimulator-like [K08732]
* 105464191: ral-GDS-related protein-like [K08732]
* 105480640: ral-GDS-related protein-like [K08732]
* 112422941: ral guanine nucleotide dissociation stimulator-like [K08732]
* 105497377: LOW QUALITY PROTEIN: ral-GDS-related protein-like [K08732]
* 105497421: ral-GDS-related protein-like [K08732]
* RALA (105497757): ras-related protein Ral-A [K07834]
* RALB (105492471): ras-related protein Ral-B isoform X1 [K07835]
* RAC1 (105497946): ras-related C3 botulinum toxin substrate 1 isoform X1 [K04392]
* RAC2 (105464493): ras-related C3 botulinum toxin substrate 2 [K07860]
* RAC3 (105469394): ras-related C3 botulinum toxin substrate 3 [K07861]
* 105480006: LOW QUALITY PROTEIN: amyloid beta A4 precursor protein-binding family B member 1-interacting protein-like [K17704]
* TLN1 (105485738): talin-1 isoform X1 [K06271]
* TLN2 (105489073): talin-2 isoform X1 [K06271]
* ITGA2B (105469039): integrin alpha-IIb [K06476]
* ITGB3 (105483061): integrin beta-3 [K06493]
* PFN2 (105463673): profilin-2 isoform X1 [K05759]
* PFN4 (105479817): profilin-4 [K05759]
* PFN1 (105472486): profilin-1 [K05759]
* PFN3 (105484052): profilin-3 [K05759]
* VASP (105478550): vasodilator-stimulated phosphoprotein isoform X1 [K06274]
* ENAH (105478386): protein enabled homolog isoform X1 [K05746]
* EVL (105467426): ena/VASP-like protein isoform X1 [K23487]
* ACTB (105497365): actin, cytoplasmic 1 [K05692]
* ACTG1 (105469296): actin, cytoplasmic 2 [K05692]
* ARAP3 (105466976): arf-GAP with Rho-GAP domain, ANK repeat and PH domain-containing protein 3 isoform X1 [K12490]
* RHOA (105480439): transforming protein RhoA [K04513]
* SRC (105496309): proto-oncogene tyrosine-protein kinase Src isoform X1 [K05704; EC 2.7.10.2]
* FARP2 (105473764): FERM, ARHGEF and pleckstrin domain-containing protein 2 isoform X1 [K06082]
* CDC42 (105494398): cell division control protein 42 homolog isoform X1 [K04393]
* VAV3 (105489209): guanine nucleotide exchange factor VAV3 isoform X1 [K05730]
* VAV2 (105471878): guanine nucleotide exchange factor VAV2 isoform X1 [K05730]
* VAV1 (105484575): proto-oncogene vav [K05730]
* TIAM1 (105472738): LOW QUALITY PROTEIN: T-lymphoma invasion and metastasis-inducing protein 1 [K05731]
* PARD3 (105495968): partitioning defective 3 homolog isoform X1 [K04237]
* PARD6G (105489258): partitioning defective 6 homolog gamma [K06093]
* PARD6A (105491416): partitioning defective 6 homolog alpha isoform X1 [K06093]
* PARD6B (105470680): partitioning defective 6 homolog beta [K06093]
* PRKCZ (105496712): protein kinase C zeta type isoform X1 [K18952; EC 2.7.11.13]
* PRKCI (105465838): protein kinase C iota type isoform X1 [K06069; EC 2.7.11.13]
* AFDN (105487581): afadin isoform X1 [K05702]
* CTNND1 (105496075): catenin delta-1 isoform X1 [K05690]
* KRIT1 (105475490): krev interaction trapped protein 1 [K17705]
* RGS14 (105484054): regulator of G-protein signaling 14 isoform X1 [K17706]
* RASSF5 (105484844): ras association domain-containing protein 5 isoform X1 [K08015]
* ITGAL (105483005): LOW QUALITY PROTEIN: integrin alpha-L [K05718]
* ITGAM (105482963): integrin alpha-M isoform X1 [K06461]
* ITGB2 (105472505): integrin beta-2 isoform X1 [K06464]
* ITGB1 (105479922): integrin beta-1 isoform X1 [K05719]
* BRAF (105471274): serine/threonine-protein kinase B-raf isoform X1 [K04365; EC 2.7.11.1]
* RAF1 (105477727): RAF proto-oncogene serine/threonine-protein kinase isoform X1 [K04366; EC 2.7.11.1]
* MAP2K1 (105488275): dual specificity mitogen-activated protein kinase kinase 1 [K04368; EC 2.7.12.2]
* MAP2K2 (105485357): dual specificity mitogen-activated protein kinase kinase 2 isoform X1 [K04369; EC 2.7.12.2]
* MAPK1 (105480656): LOW QUALITY PROTEIN: mitogen-activated protein kinase 1 [K04371; EC 2.7.11.24]
* MAPK3 (105482882): mitogen-activated protein kinase 3 [K04371; EC 2.7.11.24]
* MAP2K3 (105493311): dual specificity mitogen-activated protein kinase kinase 3 isoform X1 [K04432; EC 2.7.12.2]
* MAP2K6 (105469063): dual specificity mitogen-activated protein kinase kinase 6 isoform X1 [K04433; EC 2.7.12.2]
* MAPK14 (105474512): mitogen-activated protein kinase 14 isoform X1 [K04441; EC 2.7.11.24]
* MAPK13 (105474514): mitogen-activated protein kinase 13 isoform X1 [K04441; EC 2.7.11.24]
* MAPK11 (105489757): mitogen-activated protein kinase 11 [K04441; EC 2.7.11.24]
* MAPK12 (105489758): mitogen-activated protein kinase 12 isoform X1 [K04441; EC 2.7.11.24]
* PIK3CD (105478978): phosphatidylinositol 4,5-bisphosphate 3-kinase catalytic subunit delta isoform isoform X1 [K00922; EC 2.7.1.153]
* PIK3CA (105489973): phosphatidylinositol 4,5-bisphosphate 3-kinase catalytic subunit alpha isoform [K00922; EC 2.7.1.153]
* PIK3CB (105469947): phosphatidylinositol 4,5-bisphosphate 3-kinase catalytic subunit beta isoform isoform X1 [K00922; EC 2.7.1.153]
* PIK3R1 (105475205): phosphatidylinositol 3-kinase regulatory subunit alpha isoform X1 [K02649]
* PIK3R2 (105488082): LOW QUALITY PROTEIN: phosphatidylinositol 3-kinase regulatory subunit beta [K02649]
* PIK3R3 (105494953): LOW QUALITY PROTEIN: phosphatidylinositol 3-kinase regulatory subunit gamma [K02649]
* AKT3 (105474669): RAC-gamma serine/threonine-protein kinase isoform X1 [K04456; EC 2.7.11.1]
* AKT1 (105489842): RAC-alpha serine/threonine-protein kinase [K04456; EC 2.7.11.1]
* AKT2 (105495343): RAC-beta serine/threonine-protein kinase isoform X1 [K04456; EC 2.7.11.1]
* PLCE1 (105480004): LOW QUALITY PROTEIN: 1-phosphatidylinositol 4,5-bisphosphate phosphodiesterase epsilon-1 [K05860; EC 3.1.4.11]
* HRAS (105494134): GTPase HRas isoform X1 [K02833]
* KRAS (105492133): GTPase KRas isoform X1 [K07827]
* NRAS (105479146): GTPase NRas [K07828]
* RRAS (105497191): ras-related protein R-Ras [K07829]

## Compounds on the reference map, across all species
GDP; GTP; Calcium cation; Diacylglycerol; 3',5'-Cyclic AMP

This pathway is Rap1 signaling pathway - Macaca nemestrina (pig-tailed macaque).
KEGG pathway mni04015
Class: Environmental Information Processing > Signal transduction

Rap1 is a small GTPase that controls diverse processes, such as cell adhesion, cell-cell junction formation and cell polarity. Like all G proteins, Rap1 cycles between an inactive GDP-bound and an active GTP-bound conformation. A variety of extracellular signals control this cycle through the regulation of several unique guanine nucleotide exchange factors (GEFs) and GTPase activating proteins (GAPs). Rap1 plays a dominant role in the control of cell-cell and cell-matrix interactions by regulating the function of integrins and other adhesion molecules in various cell types. Rap1 also regulates MAP kinase (MAPK) activity in a manner highly dependent on the context of cell types.

## Related pathways
* MAPK signaling pathway; Ras signaling pathway; Calcium signaling pathway; PI3K-Akt signaling pathway; Focal adhesion; Adherens junction; T cell receptor signaling pathway; Regulation of actin cytoskeleton
